# Glyoxylate and dicarboxylate metabolism - Anaerohalosphaera lusitana
KEGG pathway alus00630
Organism: Anaerohalosphaera lusitana (Prokaryotes > Bacteria > Planctomycetota > Anaerohalosphaera)
The steps and any description are KEGG's general ones. This genome's genes are matched to them by orthology.
Class: Metabolism > Carbohydrate metabolism

[Reactions]
* 2-Phosphoglycolate => Glycolate. 2-Phosphoglycolate + H2O <=> Glycolate + Orthophosphate (R01334, EC 3.1.3.18). Catalysed by phosphoglycolate phosphatase: gph (STSP2_02234).
* Glycine => L-Serine. 5,10-Methylenetetrahydrofolate + Glycine + H2O <=> Tetrahydrofolate + L-Serine (R00945, EC 2.1.2.1). Catalysed by glycine hydroxymethyltransferase: glyA2 (STSP2_00523).
* Hydroxypyruvate => D-Glycerate. D-Glycerate + NAD+ <=> Hydroxypyruvate + NADH + H+ (R01388, EC 1.1.1.29). Catalysed by glycerate dehydrogenase: hprA (STSP2_01464).
* Glycine => Ammonia. Glycine + Tetrahydrofolate + NAD+ <=> 5,10-Methylenetetrahydrofolate + Ammonia + CO2 + NADH + H+ (R01221, EC 1.4.1.27). Catalysed by glycine cleavage system P protein (glycine dehydrogenase) subunit 1: gcvPA (STSP2_03359); glycine cleavage system P protein (glycine dehydrogenase) subunit 2: gcvPB (STSP2_03358); dihydrolipoyl dehydrogenase: pdhD_1 (STSP2_02443), pdhD_2 (STSP2_03339); glycine cleavage system T protein (aminomethyltransferase): gcvT_1 (STSP2_03361), gcvT_2 (STSP2_03554); glycine cleavage system H protein: gcvH (STSP2_03360).
* Glycolate <=> Glyoxylate. Glycolate + NAD+ <=> Glyoxylate + NADH + H+ (R00717, EC 1.1.1.29). Catalysed by glycerate dehydrogenase: hprA.
* L-Glutamate => L-Glutamine. ATP + L-Glutamate + Ammonia <=> ADP + Orthophosphate + L-Glutamine (R00253, EC 6.3.1.2). Catalysed by glutamine synthetase: glnA (STSP2_02433).
* Hydroxypyruvate <=> 2-Hydroxy-3-oxopropanoate (R01394, EC 5.3.1.22). Catalysed by hydroxypyruvate isomerase: hyi (STSP2_00115).
* D-Glycerate => 2-Phospho-D-glycerate. D-Glycerate + ATP <=> 2-Phospho-D-glycerate + ADP (R08572, EC 2.7.1.165). Catalysed by glycerate 2-kinase: glxK (STSP2_00725).
* 4-Hydroxy-2-oxoglutarate <=> Pyruvate + Glyoxylate (R00470, EC 4.1.3.42). Catalysed by 2-dehydro-3-deoxyphosphogluconate aldolase / (4S)-4-hydroxy-2-oxoglutarate aldolase: eda (STSP2_03193).

[Modules complete in this genome]
* Glycine cleavage system (M00621)
